Propanoate degradation in Fischerella thermalis JSC-11

Class: Organic acid metabolism. Proteins placed by automatic annotation (unreviewed entries).

Member: aconitate hydratase (EC 4.2.1.3); 2-methylisocitrate dehydratase (EC 4.2.1.99). Genes: FJSC11DRAFT_2605 (G6FUQ8)
  citrate = D-threo-isocitrate [RHEA:10336]
  (2S,3R)-3-hydroxybutane-1,2,3-tricarboxylate = 2-methyl-cis-aconitate + H2O [RHEA:17941]
